Pyruvate fermentation in Shewanella canadensis

Class: Fermentation. Proteins placed by automatic annotation (unreviewed entries).

Sub-pathway: formate from pyruvate
Step 1 of 1: formate C-acetyltransferase (EC 2.3.1.54). Genes: pflB (EKG38_16360, A0A431WQZ2)
  formate + acetyl-CoA = pyruvate + CoA [RHEA:11844]
